L-methionine biosynthesis via salvage pathway in Cryobacterium gelidum

Class: Amino-acid biosynthesis. Proteins placed by automatic annotation (unreviewed entries).

Sub-pathway: S-methyl-5-thio-alpha-D-ribose 1-phosphate from S-methyl-5'-thioadenosine (phosphorylase route)
Step 1 of 1: S-methyl-5'-thioadenosine phosphorylase (EC 2.4.2.28). Genes: mtnP (E3T50_06395, A0A4R9AXB0)
  S-methyl-5'-thioadenosine + phosphate = 5-(methylsulfanyl)-alpha-D-ribose 1-phosphate + adenine [RHEA:11852]
